Lipid IV(A) biosynthesis in Luteimonas gilva

Class: Glycolipid biosynthesis. Proteins placed by automatic annotation (unreviewed entries).

Sub-pathway: lipid IV(A) from (3R)-3-hydroxytetradecanoyl-[acyl-carrier-protein] and UDP-N-acetyl-alpha-D-glucosamine
Step 1 of 6: acyl-[acyl-carrier-protein]--UDP-N-acetylglucosamine O-acyltransferase (EC 2.3.1.129). Genes: lpxA (FCE95_00360, A0A4U5JW74)
  a (3R)-hydroxyacyl-[ACP] + UDP-N-acetyl-alpha-D-glucosamine = a UDP-3-O-[(3R)-3-hydroxyacyl]-N-acetyl-alpha-D-glucosamine + holo-[ACP] [RHEA:67812]
Step 2 of 6: UDP-3-O-acyl-N-acetylglucosamine deacetylase (EC 3.5.1.108). Genes: lpxC (FCE95_16920, A0A4U5JM36)
  a UDP-3-O-[(3R)-3-hydroxyacyl]-N-acetyl-alpha-D-glucosamine + H2O = a UDP-3-O-[(3R)-3-hydroxyacyl]-alpha-D-glucosamine + acetate [RHEA:67816]
Step 4 of 6: UDP-2,3-diacylglucosamine diphosphatase (EC 3.6.1.54). Genes: lpxH (FCE95_06525, A0A4U5JYU6)
  UDP-2-N,3-O-bis[(3R)-3-hydroxytetradecanoyl]-alpha-D-glucosamine + H2O = 2-N,3-O-bis[(3R)-3-hydroxytetradecanoyl]-alpha-D-glucosaminyl 1-phosphate + UMP + 2 H(+) [RHEA:25213]
Step 6 of 6: tetraacyldisaccharide 4'-kinase (EC 2.7.1.130). Genes: lpxK (FCE95_03670, A0A4V5ZQK2)
  a lipid A disaccharide + ATP = a lipid IVA + ADP + H(+) [RHEA:67840]
